MapMan bin: Protein homeostasis > ubiquitin-proteasome system > ubiquitin-fold protein conjugation > SUMO conjugation (sumoylation) > SUMO activating E1 heterodimer > large component SAE2
Species: Tarenaya hassleriana
Database: MapMan bin assignment (PLAZA 5.0)
Identifier: 19.2.2.2.2.2
Parent bin: Protein homeostasis > ubiquitin-proteasome system > ubiquitin-fold protein conjugation > SUMO conjugation (sumoylation) > SUMO activating E1 heterodimer

Genes assigned to this bin (1):
- THA.LOC104807752
